Organism: Triticum aestivum
Source: MapMan bin assignment (PLAZA 5.0)

Genes assigned to this bin (4):
- LOC123164607 (uncharacterized LOC123164607)
- LOC123148455 (uncharacterized LOC123148455)
- LOC123156522 (uncharacterized LOC123156522)
- LOC123076220 (uncharacterized LOC123076220)

MapMan bin: Vesicle trafficking > post-Golgi trafficking > vesicle tethering > RAB-GTPase guanyl-nucleotide exchange > RAB-H1 GTPase nucleotide exchange factor (LOT)
Identifier: 22.3.4.3.1
Parent bin: Vesicle trafficking > post-Golgi trafficking > vesicle tethering > RAB-GTPase guanyl-nucleotide exchange
